A KEGG organism pathway
Organism: Peterkaempfera bronchialis (Prokaryotes > Bacteria > Actinomycetota > Peterkaempfera)
Derived from the reference map by orthology, which does not show that the pathway is active here.

## Reaction sequence 1
1. Propanoyl-CoA => (S)-Methylmalonyl-CoA. ATP + Propanoyl-CoA + HCO3- <=> ADP + Orthophosphate + (S)-Methylmalonyl-CoA (R01859, EC 6.4.1.3). Catalysed by acetyl-CoA/propionyl-CoA/long-chain acyl-CoA carboxylase, biotin carboxylase, biotin carboxyl carrier protein: C7M71_010925; propionyl-CoA/long-chain acyl-CoA carboxylase carboxyl transferase subunit: C7M71_010900; acyl-CoA carboxylase epsilon subunit: C7M71_010905.
2. (S)-Methylmalonyl-CoA <=> (R)-Methylmalonyl-CoA. (R)-Methylmalonyl-CoA <=> (S)-Methylmalonyl-CoA (R02765, EC 5.1.99.1). Catalysed by methylmalonyl-CoA/ethylmalonyl-CoA epimerase: mce (C7M71_020860).
3. (R)-Methylmalonyl-CoA <=> Succinyl-CoA (R00833, EC 5.4.99.2). Catalysed by methylmalonyl-CoA mutase: C7M71_029290, mutA (C7M71_029295); methylmalonyl-CoA mutase, N-terminal domain: C7M71_011185, C7M71_007235.

## Reaction sequence 2 (genes listed for only part of it)
1. L-Leucine <=> 4-Methyl-2-oxopentanoate. L-Leucine + 2-Oxoglutarate <=> 4-Methyl-2-oxopentanoate + L-Glutamate (R01090, EC 2.6.1.42). Catalysed by branched-chain amino acid aminotransferase: C7M71_021285, C7M71_028120.
2. 4-Methyl-2-oxopentanoate + Enzyme N6-(lipoyl)lysine => [Dihydrolipoyllysine-residue (2-methylpropanoyl)transferase] S-(3-methylbutanoyl)dihydrolipoyllysine. 4-Methyl-2-oxopentanoate + Thiamin diphosphate <=> 3-Methyl-1-hydroxybutyl-ThPP + CO2 (R07601, EC 1.2.4.4). Catalysed by 2-oxoisovalerate dehydrogenase E1 component subunit alpha: pdhA (C7M71_015740), pdhA (C7M71_015185), pdhA (C7M71_007250); 2-oxoisovalerate dehydrogenase E1 component subunit beta: C7M71_007245, C7M71_015180, C7M71_015745. Then: 3-Methyl-1-hydroxybutyl-ThPP + Enzyme N6-(lipoyl)lysine <=> [Dihydrolipoyllysine-residue (2-methylpropanoyl)transferase] S-(3-methylbutanoyl)dihydrolipoyllysine + Thiamin diphosphate (R07602, EC 1.2.4.4). Catalysed by 2-oxoisovalerate dehydrogenase E1 component subunit alpha: pdhA; 2-oxoisovalerate dehydrogenase E1 component subunit beta: C7M71_007245, C7M71_015180, C7M71_015745.
3. [Dihydrolipoyllysine-residue (2-methylpropanoyl)transferase] S-(3-methylbutanoyl)dihydrolipoyllysine => 3-Methylbutanoyl-CoA + Enzyme N6-(dihydrolipoyl)lysine. 3-Methylbutanoyl-CoA + Enzyme N6-(dihydrolipoyl)lysine <=> CoA + [Dihydrolipoyllysine-residue (2-methylpropanoyl)transferase] S-(3-methylbutanoyl)dihydrolipoyllysine (R04097, EC 2.3.1.168). Catalysed by 2-oxoisovalerate dehydrogenase E2 component (dihydrolipoyl transacylase): C7M71_007240, C7M71_015175, C7M71_015750.
4. Enzyme N6-(dihydrolipoyl)lysine => Enzyme N6-(lipoyl)lysine. Enzyme N6-(dihydrolipoyl)lysine + NAD+ <=> Enzyme N6-(lipoyl)lysine + NADH + H+ (R07618, EC 1.8.1.4). Catalysed by dihydrolipoyl dehydrogenase: lpdA (C7M71_018375), lpdA (C7M71_006665).
5. From the product of step 3: 3-Methylbutanoyl-CoA => 3-Methylcrotonyl-CoA. 3-Methylbutanoyl-CoA + FAD <=> 3-Methylcrotonyl-CoA + FADH2 (R04095, EC 1.3.8.7). Catalysed by acyl-CoA dehydrogenase: C7M71_004050, C7M71_000360, C7M71_000615, C7M71_026855, C7M71_030365.
6. 3-Methylcrotonyl-CoA => 3-Methylglutaconyl-CoA. ATP + 3-Methylcrotonyl-CoA + HCO3- <=> ADP + Orthophosphate + 3-Methylglutaconyl-CoA (R04138, EC 6.4.1.4). Catalysed by 3-methylcrotonyl-CoA carboxylase alpha subunit: C7M71_009600; 3-methylcrotonyl-CoA carboxylase beta subunit: C7M71_009595.
7. 3-Methylglutaconyl-CoA <=> (S)-3-Hydroxy-3-methylglutaryl-CoA. Reaction R02085. No gene is listed for this step.
8. (S)-3-Hydroxy-3-methylglutaryl-CoA => Acetoacetate. (S)-3-Hydroxy-3-methylglutaryl-CoA <=> Acetyl-CoA + Acetoacetate (R01360, EC 4.1.3.4). Catalysed by hydroxymethylglutaryl-CoA lyase: C7M71_009605.

## Further reactions
- 3-Methyl-2-oxobutanoic acid + Thiamin diphosphate => 2-Methyl-1-hydroxypropyl-ThPP. 3-Methyl-2-oxobutanoic acid + Thiamin diphosphate <=> 2-Methyl-1-hydroxypropyl-ThPP + CO2 (R07599, EC 1.2.4.4). Catalysed by 2-oxoisovalerate dehydrogenase E1 component subunit alpha: pdhA; 2-oxoisovalerate dehydrogenase E1 component subunit beta: C7M71_007245, C7M71_015180, C7M71_015745.
- 2-Methyl-1-hydroxypropyl-ThPP + Enzyme N6-(lipoyl)lysine <=> [Dihydrolipoyllysine-residue (2-methylpropanoyl)transferase] S-(2-methylpropanoyl)dihydrolipoyllysine + Thiamin diphosphate (R07600, EC 1.2.4.4). Catalysed by 2-oxoisovalerate dehydrogenase E1 component subunit alpha: pdhA; 2-oxoisovalerate dehydrogenase E1 component subunit beta: C7M71_007245, C7M71_015180, C7M71_015745.
- (S)-3-Methyl-2-oxopentanoic acid + Thiamin diphosphate => 2-Methyl-1-hydroxybutyl-ThPP. (S)-3-Methyl-2-oxopentanoic acid + Thiamin diphosphate <=> 2-Methyl-1-hydroxybutyl-ThPP + CO2 (R07603, EC 1.2.4.4). Catalysed by 2-oxoisovalerate dehydrogenase E1 component subunit alpha: pdhA; 2-oxoisovalerate dehydrogenase E1 component subunit beta: C7M71_007245, C7M71_015180, C7M71_015745.
- Enzyme N6-(lipoyl)lysine + 2-Methyl-1-hydroxybutyl-ThPP => [Dihydrolipoyllysine-residue (2-methylpropanoyl)transferase] S-(2-methylbutanoyl)dihydrolipoyllysine + Thiamin diphosphate. 2-Methyl-1-hydroxybutyl-ThPP + Enzyme N6-(lipoyl)lysine <=> [Dihydrolipoyllysine-residue (2-methylpropanoyl)transferase] S-(2-methylbutanoyl)dihydrolipoyllysine + Thiamin diphosphate (R07604, EC 1.2.4.4). Catalysed by 2-oxoisovalerate dehydrogenase E1 component subunit alpha: pdhA; 2-oxoisovalerate dehydrogenase E1 component subunit beta: C7M71_007245, C7M71_015180, C7M71_015745.
- [Dihydrolipoyllysine-residue (2-methylpropanoyl)transferase] S-(2-methylbutanoyl)dihydrolipoyllysine => (S)-2-Methylbutanoyl-CoA + Enzyme N6-(dihydrolipoyl)lysine. (S)-2-Methylbutanoyl-CoA + Enzyme N6-(dihydrolipoyl)lysine <=> CoA + [Dihydrolipoyllysine-residue (2-methylpropanoyl)transferase] S-(2-methylbutanoyl)dihydrolipoyllysine (R03174, EC 2.3.1.168). Catalysed by 2-oxoisovalerate dehydrogenase E2 component (dihydrolipoyl transacylase): C7M71_007240, C7M71_015175, C7M71_015750.
- (S)-2-Methylbutanoyl-CoA => 2-Methylbut-2-enoyl-CoA. (S)-2-Methylbutanoyl-CoA + Acceptor <=> 2-Methylbut-2-enoyl-CoA + Reduced acceptor (R03172, EC 1.3.8.5, 1.3.8.7). Catalysed by acyl-CoA dehydrogenase: C7M71_004050, C7M71_000360, C7M71_000615, C7M71_026855, C7M71_030365; short-chain 2-methylacyl-CoA dehydrogenase: C7M71_009610.
- 2-Methylbut-2-enoyl-CoA => (2S,3S)-3-Hydroxy-2-methylbutanoyl-CoA. (2S,3S)-3-Hydroxy-2-methylbutanoyl-CoA <=> 2-Methylbut-2-enoyl-CoA + H2O (R04204, EC 4.2.1.17). Catalysed by enoyl-CoA hydratase: C7M71_021060.
- 2-Methylacetoacetyl-CoA => Propanoyl-CoA + Acetyl-CoA. Propanoyl-CoA + Acetyl-CoA <=> CoA + 2-Methylacetoacetyl-CoA (R00927, EC 2.3.1.16). Catalysed by acetyl-CoA acyltransferase: C7M71_023280, C7M71_018425, C7M71_001160, C7M71_000540.
- Acetyl-CoA <=> Acetoacetyl-CoA. 2 Acetyl-CoA <=> CoA + Acetoacetyl-CoA (R00238, EC 2.3.1.16, 2.3.1.9). Catalysed by acetyl-CoA C-acetyltransferase: C7M71_000390, C7M71_020865, C7M71_000500, C7M71_007390, C7M71_019095, C7M71_030340, C7M71_026850; acetyl-CoA acyltransferase: C7M71_023280, C7M71_018425, C7M71_001160, C7M71_000540.
- [Dihydrolipoyllysine-residue (2-methylpropanoyl)transferase] S-(2-methylpropanoyl)dihydrolipoyllysine => 2-Methylpropanoyl-CoA + Enzyme N6-(dihydrolipoyl)lysine. 2-Methylpropanoyl-CoA + Enzyme N6-(dihydrolipoyl)lysine <=> CoA + [Dihydrolipoyllysine-residue (2-methylpropanoyl)transferase] S-(2-methylpropanoyl)dihydrolipoyllysine (R02662, EC 2.3.1.168). Catalysed by 2-oxoisovalerate dehydrogenase E2 component (dihydrolipoyl transacylase): C7M71_007240, C7M71_015175, C7M71_015750.
- 2-Methylpropanoyl-CoA => 2-Methylprop-2-enoyl-CoA. 2-Methylpropanoyl-CoA + Acceptor <=> 2-Methylprop-2-enoyl-CoA + Reduced acceptor (R02661, EC 1.3.8.5, 1.3.8.7). Catalysed by acyl-CoA dehydrogenase: C7M71_004050, C7M71_000360, C7M71_000615, C7M71_026855, C7M71_030365; short-chain 2-methylacyl-CoA dehydrogenase: C7M71_009610.
- 2-Methylprop-2-enoyl-CoA => (S)-3-Hydroxyisobutyryl-CoA. 2-Methylprop-2-enoyl-CoA + H2O <=> (S)-3-Hydroxyisobutyryl-CoA (R04224, EC 4.2.1.17). Catalysed by enoyl-CoA hydratase: C7M71_021060.
- (S)-3-Hydroxyisobutyrate <=> (S)-Methylmalonate semialdehyde. (S)-3-Hydroxyisobutyrate + NAD+ <=> (S)-Methylmalonate semialdehyde + NADH + H+ (R05066, EC 1.1.1.31). Catalysed by 3-hydroxyisobutyrate dehydrogenase: C7M71_029185, C7M71_025550, C7M71_026690.
- (S)-Methylmalonate semialdehyde => Methylmalonate. (S)-Methylmalonate semialdehyde + NAD+ + H2O <=> Methylmalonate + NADH + H+ (R03869, EC 1.2.1.3). Catalysed by aldehyde dehydrogenase (NAD+): C7M71_011010, C7M71_029985.
- 3-Methylcrotonyl-CoA <=> 3-Hydroxyisovaleryl-CoA. 3-Hydroxyisovaleryl-CoA <=> 3-Methylcrotonyl-CoA + H2O (R04137, EC 4.2.1.17). Catalysed by enoyl-CoA hydratase: C7M71_021060.
- Acetoacetate <=> Acetoacetyl-CoA. Succinyl-CoA + Acetoacetate <=> Succinate + Acetoacetyl-CoA (R00410, EC 2.8.3.5). Catalysed by 3-oxoacid CoA-transferase subunit A: C7M71_009950; 3-oxoacid CoA-transferase subunit B: C7M71_009955.
- Acetoacetate => Acetoacetyl-CoA. ATP + Acetoacetate + CoA <=> AMP + Diphosphate + Acetoacetyl-CoA (R01357, EC 6.2.1.16). Catalysed by acetoacetyl-CoA synthetase: C7M71_003180.
- L-Valine <=> 3-Methyl-2-oxobutanoic acid. L-Valine + 2-Oxoglutarate <=> 3-Methyl-2-oxobutanoic acid + L-Glutamate (R01214, EC 2.6.1.42). Catalysed by branched-chain amino acid aminotransferase: C7M71_021285, C7M71_028120.
- L-Valine <=> 3-Methyl-2-oxobutanoic acid. L-Valine + H2O + NAD+ <=> 3-Methyl-2-oxobutanoic acid + Ammonia + NADH + H+ (R01434, EC 1.4.1.23). Catalysed by valine dehydrogenase (NAD+): C7M71_014185.
- 2-Methyl-3-oxopropanoate => Propanoyl-CoA. 2-Methyl-3-oxopropanoate + CoA + NAD+ <=> Propanoyl-CoA + CO2 + NADH + H+ (R00922, EC 1.2.1.27). Catalysed by malonate-semialdehyde dehydrogenase (acetylating) / methylmalonate-semialdehyde dehydrogenase: mmsA (C7M71_021805).
- L-Isoleucine <=> (S)-3-Methyl-2-oxopentanoic acid. L-Isoleucine + 2-Oxoglutarate <=> (S)-3-Methyl-2-oxopentanoic acid + L-Glutamate (R02199, EC 2.6.1.42). Catalysed by branched-chain amino acid aminotransferase: C7M71_021285, C7M71_028120.
- L-3-Aminoisobutanoate <=> (S)-Methylmalonate semialdehyde. L-3-Aminoisobutanoate + 2-Oxoglutarate <=> (S)-Methylmalonate semialdehyde + L-Glutamate (R04188, EC 2.6.1.22). Catalysed by 4-aminobutyrate aminotransferase / (S)-3-amino-2-methylpropionate transaminase / 5-aminovalerate transaminase: gabT (C7M71_021835), gabT (C7M71_026245).

This pathway is Valine, leucine and isoleucine degradation - Peterkaempfera bronchialis.
KEGG pathway stri00280
Class: Metabolism > Amino acid metabolism

## Modules complete in this genome
- Propanoyl-CoA metabolism, propanoyl-CoA => succinyl-CoA (M00741)
